# Amino acid metabolism > degradation > branched-chain amino acid > branched-chain alpha-keto acid dehydrogenase complex

Organism: Brachypodium distachyon
Source: MapMan bin assignment (PLAZA 5.0)

Amino acid metabolism > degradation > branched-chain amino acid > branched-chain alpha-keto acid dehydrogenase complex > E1 2-oxoisovalerate dehydrogenase subcomplex (2):
LOC100822469 LOC100845243

Amino acid metabolism > degradation > branched-chain amino acid > branched-chain alpha-keto acid dehydrogenase complex > lipoamide acyltransferase component E2 (1):
- LOC100837376 (lipoamide acyltransferase component of branched-chain alpha-keto acid dehydrogenase complex, mitochondrial)

Amino acid metabolism > degradation > branched-chain amino acid > branched-chain alpha-keto acid dehydrogenase complex > dihydrolipoamide dehydrogenase component E3 (2):
- LOC100823154 (dihydrolipoyl dehydrogenase 1, mitochondrial)
- LOC100830109 (dihydrolipoyl dehydrogenase, mitochondrial)

Identifier: 4.2.7.2
Parent bin: Amino acid metabolism > degradation > branched-chain amino acid
Child terms with annotated genes: Amino acid metabolism > degradation > branched-chain amino acid > branched-chain alpha-keto acid dehydrogenase complex > E1 2-oxoisovalerate dehydrogenase subcomplex (2); Amino acid metabolism > degradation > branched-chain amino acid > branched-chain alpha-keto acid dehydrogenase complex > lipoamide acyltransferase component E2 (1); Amino acid metabolism > degradation > branched-chain amino acid > branched-chain alpha-keto acid dehydrogenase complex > dihydrolipoamide dehydrogenase component E3 (2)
